Type IVB secretion/DNA transfer system in Beijerinckia indica sub indica ATCC 9039

Genome GCF_000019845.1 (Alphaproteobacteria); 4 of 7 orthologous groups present.

- DotC, Type IVB secretion/DNA transfer system protein DotC/TraI (COG6034): BIND_RS18710 (WP_012382843.1, 321 aa)
- DotD, Type IVB secretion/DNA transfer system protein DotD (COG6035): BIND_RS18705 (WP_012382842.1, 179 aa)
- DotH, Type IVB secretion/DNA transfer system protein DotH/IcmK, contains pentapeptide repeats (COG6038): BIND_RS19595 (WP_012383005.1, 320 aa)
- DotN, Type IVB secretion/DNA transfer system protein DotN/IcmJ (COG6039): BIND_RS19620 (WP_012383011.1, 215 aa)
Not found in this genome: DotE (COG6036), DotF (COG6037), DotG (COG1357)
